Organism: Rhizobium vallis. Proteins placed by automatic annotation (unreviewed entries).

Sub-pathway: (S)-malate from isocitrate
Step 2 of 2: malate synthase (EC 2.3.3.9). Genes: glcB (EFQ99_13220, A0A3S0QUR9)
  glyoxylate + acetyl-CoA + H2O = (S)-malate + CoA + H(+) [RHEA:18181]

Pathway: glyoxylate cycle (carbohydrate metabolism) in Rhizobium vallis.
